# Ubiquitin mediated proteolysis - Sorghum bicolor (sorghum)
KEGG pathway sbi04120
Organism: Sorghum bicolor (sorghum) (Eukaryotes > Plants > Monocots > Grass family)
Genes are placed on KEGG's reference pathway by orthology. The organism may not use every step.
Class: Genetic Information Processing > Folding, sorting and degradation

## Genes
* 110430698: polyubiquitin isoform X1 [K08770]
* 110430987: polyubiquitin [K08770]
* 8063786: polyubiquitin [K08770]
* 8067429: polyubiquitin [K08770]
* 8073180: polyubiquitin [K08770]
* 8076096: polyubiquitin isoform X1 [K08770]
* 110430536: ubiquitin-like [K02927]
* 110433115: ubiquitin-like [K02927]
* 8054608: ubiquitin isoform X2 [K02927]
* 8062547: ubiquitin-60S ribosomal protein L40-2 [K02927]
* 8077238: ubiquitin [K02927]
* 8077466: ubiquitin [K02927]
* 8080708: ubiquitin [K02927]
* 8085240: ubiquitin-60S ribosomal protein L40-2 [K02927]
* 8067105: ubiquitin-40S ribosomal protein S27a-1 [K02977]
* 8080919: ubiquitin-40S ribosomal protein S27a [K02977]
* 8086305: ubiquitin-40S ribosomal protein S27a [K02977]
* 8070324: ubiquitin-activating enzyme E1 1 [K03178; EC 6.2.1.45]
* 8079969: ubiquitin-activating enzyme E1 1 [K03178; EC 6.2.1.45]
* 8081126: ubiquitin-activating enzyme E1 3 [K03178; EC 6.2.1.45]
* 8084982: ubiquitin-activating enzyme E1 3 isoform X1 [K03178; EC 6.2.1.45]
* 8055007: SUMO-activating enzyme subunit 1A [K10684; EC 6.2.1.45]
* 8078973: SUMO-activating enzyme subunit 2 [K10685; EC 6.2.1.45]
* 8074525: NEDD8-activating enzyme E1 catalytic subunit [K10686; EC 6.2.1.64]
* 110436323: ubiquitin-conjugating enzyme E2 2 [K10573; EC 2.3.2.23]
* 8060700: ubiquitin-conjugating enzyme E2 2 [K10573; EC 2.3.2.23]
* 8084377: ubiquitin-conjugating enzyme E2 2 [K10573; EC 2.3.2.23]
* 8054646: ubiquitin-conjugating enzyme E2 19 [K06688; EC 2.3.2.23]
* 8060563: ubiquitin-conjugating enzyme E2 20 [K06688; EC 2.3.2.23]
* 110433794: ubiquitin-conjugating enzyme E2 5A [K06689; EC 2.3.2.23]
* 110434648: ubiquitin-conjugating enzyme E2 28-like [K06689; EC 2.3.2.23]
* 8055304: ubiquitin-conjugating enzyme E2-17 kDa [K06689; EC 2.3.2.23]
* 8063485: ubiquitin-conjugating enzyme E2 5A [K06689; EC 2.3.2.23]
* 8070290: ubiquitin-conjugating enzyme E2 28 [K06689; EC 2.3.2.23]
* 8073062: ubiquitin-conjugating enzyme E2 28 [K06689; EC 2.3.2.23]
* 8077009: ubiquitin-conjugating enzyme E2 11 [K06689; EC 2.3.2.23]
* 8077723: ubiquitin-conjugating enzyme E2 29 [K06689; EC 2.3.2.23]
* 8057350: constitutive photomorphogenesis protein 10 [K20217; EC 2.3.2.23]
* 110430329: ubiquitin-conjugating enzyme E2 7 [K10575; EC 2.3.2.23]
* 8085448: ubiquitin-conjugating enzyme E2 7 [K10575; EC 2.3.2.23]
* 8059292: ubiquitin-conjugating enzyme E2 4 [K10576; EC 2.3.2.23]
* 8085479: ubiquitin-conjugating enzyme E2 4 [K10576; EC 2.3.2.23]
* 8057676: SUMO-conjugating enzyme SCE1 isoform X2 [K10577]
* 8057678: SUMO-conjugating enzyme SCE1 [K10577]
* 8060432: SUMO-conjugating enzyme SCE1 isoform X2 [K10577]
* 8061341: SUMO-conjugating enzyme SCE1 [K10577]
* 8085719: SUMO-conjugating enzyme SCE1 [K10577]
* 110431699: ubiquitin-conjugating enzyme E2 32 [K10578; EC 2.3.2.23]
* 8077294: ubiquitin-conjugating enzyme E2 34 [K04554; EC 2.3.2.23]
* 8059385: ubiquitin-conjugating enzyme E2 27 [K04649; EC 2.3.2.23]
* 8065565: NEDD8-conjugating enzyme Ubc12 [K10579; EC 2.3.2.34]
* 8069865: probable NEDD8-conjugating enzyme Ubc12-like [K10579; EC 2.3.2.34]
* 110432875: ubiquitin-conjugating enzyme E2 36-like [K10580; EC 2.3.2.23]
* 8068001: ubiquitin-conjugating enzyme E2 36 [K10580; EC 2.3.2.23]
* 110433916: putative ubiquitin-conjugating enzyme E2 38 [K10581; EC 2.3.2.24]
* 8066641: putative ubiquitin-conjugating enzyme E2 38 [K10581; EC 2.3.2.24]
* 8070404: probable ubiquitin-conjugating enzyme E2 23 [K10581; EC 2.3.2.24]
* 8074577: probable ubiquitin-conjugating enzyme E2 23 [K10581; EC 2.3.2.24]
* 8077561: putative ubiquitin-conjugating enzyme E2 38 [K10581; EC 2.3.2.24]
* 8081621: probable ubiquitin-conjugating enzyme E2 23 [K10581; EC 2.3.2.24]
* 110431379: ubiquitin-conjugating enzyme E2 22-like isoform X1 [K10583; EC 2.3.2.23]
* 8069377: ubiquitin-conjugating enzyme E2 22 isoform X2 [K10583; EC 2.3.2.23]
* 8054171: probable ubiquitin-conjugating enzyme E2 18 [K10688; EC 2.3.2.23, 2.3.2.25]
* 8065249: ubiquitin-conjugating enzyme 15 [K10688; EC 2.3.2.23, 2.3.2.25]
* 8067269: E3 ubiquitin-protein ligase UPL7 [K10588; EC 2.3.2.26]
* 8080914: E3 ubiquitin-protein ligase UPL6 [K10589; EC 2.3.2.26]
* 8066469: E3 ubiquitin-protein ligase UPL3 [K10590; EC 2.3.2.26]
* 8068155: E3 ubiquitin-protein ligase UPL4 [K10590; EC 2.3.2.26]
* 8072557: E3 ubiquitin-protein ligase UPL4 [K10590; EC 2.3.2.26]
* 8085752: E3 ubiquitin-protein ligase UPL3 [K10590; EC 2.3.2.26]
* 110432934: E3 ubiquitin-protein ligase UPL1-like isoform X1 [K10592; EC 2.3.2.26]
* 8061253: E3 ubiquitin-protein ligase UPL1 [K10592; EC 2.3.2.26]
* 8066278: probable ubiquitin conjugation factor E4 [K10597; EC 2.3.2.27]
* 8065286: E3 ubiquitin-protein ligase CHIP [K09561; EC 2.3.2.27]
* 8066084: E3 ubiquitin-protein ligase CHIP isoform X1 [K09561; EC 2.3.2.27]
* 8054237: peptidyl-prolyl cis-trans isomerase CYP65 [K10598; EC 5.2.1.8]
* 8059260: pre-mRNA-processing factor 19 [K10599; EC 2.3.2.27]
* 110430257: putative E3 ubiquitin-protein ligase SINA-like 6 [K04506; EC 2.3.2.27]
* 110431789: putative E3 ubiquitin-protein ligase SINA-like 6 [K04506; EC 2.3.2.27]
* 110433277: E3 ubiquitin-protein ligase SIAH1-like isoform X1 [K04506; EC 2.3.2.27]
* 110434223: putative E3 ubiquitin-protein ligase SINA-like 6 [K04506; EC 2.3.2.27]
* 8055085: E3 ubiquitin-protein ligase SINAT2 [K04506; EC 2.3.2.27]
* 8057235: putative E3 ubiquitin-protein ligase SINA-like 6 [K04506; EC 2.3.2.27]
* 8058142: putative E3 ubiquitin-protein ligase SINA-like 6 isoform X1 [K04506; EC 2.3.2.27]
* 8058290: E3 ubiquitin-protein ligase SINAT5 [K04506; EC 2.3.2.27]
* 8059764: E3 ubiquitin-protein ligase SINA-like 10 [K04506; EC 2.3.2.27]
* 8065410: E3 ubiquitin-protein ligase SINA-like 10 [K04506; EC 2.3.2.27]
* 8069514: E3 ubiquitin-protein ligase SINA-like 11 [K04506; EC 2.3.2.27]
* 8070408: putative E3 ubiquitin-protein ligase SINA-like 6 [K04506; EC 2.3.2.27]
* 8070413: putative E3 ubiquitin-protein ligase SINA-like 9 [K04506; EC 2.3.2.27]
* 8070420: putative E3 ubiquitin-protein ligase SINA-like 6 [K04506; EC 2.3.2.27]
* 8070421: putative E3 ubiquitin-protein ligase SINA-like 6 [K04506; EC 2.3.2.27]
* 8070424: E3 ubiquitin-protein ligase SINA-like 5 [K04506; EC 2.3.2.27]
* 8070425: E3 ubiquitin-protein ligase SINA-like 10 [K04506; EC 2.3.2.27]
* 8070446: putative E3 ubiquitin-protein ligase SINA-like 6 [K04506; EC 2.3.2.27]
* 8073139: E3 ubiquitin-protein ligase SINAT5 [K04506; EC 2.3.2.27]
* 8075983: E3 ubiquitin-protein ligase SINA-like 2 isoform X2 [K04506; EC 2.3.2.27]
* 8075990: putative E3 ubiquitin-protein ligase SINA-like 6 [K04506; EC 2.3.2.27]
* 8075993: E3 ubiquitin-protein ligase siah2 [K04506; EC 2.3.2.27]
* 8075994: E3 ubiquitin-protein ligase SINA-like 7 [K04506; EC 2.3.2.27]
* 8077555: E3 ubiquitin-protein ligase SINAT3 [K04506; EC 2.3.2.27]
* 8077759: E3 ubiquitin-protein ligase SINAT5 [K04506; EC 2.3.2.27]
* 8079026: E3 ubiquitin-protein ligase SINA-like 3 [K04506; EC 2.3.2.27]
* 8079030: putative E3 ubiquitin-protein ligase SINA-like 6 [K04506; EC 2.3.2.27]
* 8079040: E3 ubiquitin-protein ligase SINA-like 7 [K04506; EC 2.3.2.27]
* 8080816: E3 ubiquitin-protein ligase SINAT3 [K04506; EC 2.3.2.27]
* 8068219: WD repeat-containing protein RUP2 [K10143; EC 2.3.2.27]
* 8078944: E3 ubiquitin-protein ligase COP1 isoform X1 [K10143; EC 2.3.2.27]
* 110433580: E3 ubiquitin-protein ligase MIEL1-like [K10144; EC 2.3.2.27]
* 8066297: E3 ubiquitin-protein ligase MIEL1 [K10144; EC 2.3.2.27]
* 8070528: E3 ubiquitin-protein ligase MIEL1 [K10144; EC 2.3.2.27]
* 8085486: E3 ubiquitin-protein ligase MIEL1 isoform X1 [K10144; EC 2.3.2.27]
* 8070878: E4 SUMO-protein ligase PIAL2 isoform X1 [K04706; EC 2.3.2.-]
* 8058559: ERAD-associated E3 ubiquitin-protein ligase HRD1 isoform X2 [K10601; EC 2.3.2.27]
* 8076437: ERAD-associated E3 ubiquitin-protein ligase HRD1 isoform X1 [K10601; EC 2.3.2.27]
* 8073850: RING-box protein 1 [K03868; EC 2.3.2.32]
* 8079092: RING-box protein 1 [K03868; EC 2.3.2.32]
* 8075980: cullin-1 [K03347]
* 8086363: cullin-1 [K03347]
* 8086365: cullin-1 isoform X1 [K03347]
* 110433716: SKP1-like protein 1A [K03094]
* 8061579: SKP1-like protein 1A [K03094]
* 8063324: SKP1-like protein 1A [K03094]
* 8064413: SKP1-like protein 1A [K03094]
* 8064873: SKP1-like protein 13 [K03094]
* 8072612: SKP1-like protein 3 [K03094]
* 8074154: SKP1-like protein 1A [K03094]
* 8075674: SKP1-like protein 1A [K03094]
* 8058475: F-box protein SKP2A [K03875]
* 8063136: F-box protein SKP2A isoform X2 [K03875]
* 8061498: elongin-C [K03872]
* 8066432: cullin-3A [K03869]
* 8080881: cullin-3A [K03869]
* 8084141: cullin-4 [K10609]
* 8066563: DNA damage-binding protein 1 [K10610]
* 8060824: DNA damage-binding protein 2 [K10140]
* 8058940: DNA excision repair protein ERCC-8 isoform X2 [K10570]
* 8080887: light-mediated development protein DET1 isoform X2 [K10571]
* 8081092: anaphase-promoting complex subunit 11 [K03358]
* 8065577: anaphase-promoting complex subunit 2 isoform X1 [K03349]
* 110434575: cell division cycle 20.2, cofactor of APC complex-like [K03363]
* 8080373: cell division cycle 20.2, cofactor of APC complex [K03363]
* 8077965: protein FIZZY-RELATED 2 [K03364]
* 8078056: protein FIZZY-RELATED 3 [K03364]
* 8061339: anaphase-promoting complex subunit 1 isoform X3 [K03348]
* 8078673: cell division cycle protein 27 homolog B isoform X1 [K03350]
* 8082701: anaphase-promoting complex subunit 4 [K03351]
* 8054623: anaphase-promoting complex subunit 5 [K03352]
* 8078876: anaphase-promoting complex subunit 6 [K03353]
* 8075981: anaphase-promoting complex subunit 7 isoform X1 [K03354]
* 8073960: anaphase-promoting complex subunit 8 [K03355]
* 8061096: anaphase-promoting complex subunit 10 [K03357]
* 8063524: anaphase-promoting complex subunit 13 isoform X2 [K12456]
